Vitamin B12 metabolism in Coprococcus comes ERR1204042
Subsystem of AGORA2 Coprococcus comes ERR1204042, a genome-scale metabolic model of Coprococcus comes ERR1204042, version 2.01. It holds 25 reactions and 14 genes.

1. Cobinamide adenyltransferase (CBIAT), EC 2.5.1.17
   ATP + Cobinamide + proton ⇌ Adenosyl cobinamide + triphosphate(5-)  (cytosol)
   Genes: ERR1204042.contigs.RAST.CDS.1887
   MetaNetX MNXR81868

2. Adenosyl cobinamide kinase (ADOCBIK), EC 2.7.1.156
   Adenosyl cobinamide + ATP → Adenosyl cobinamide phosphate + ADP + proton  (cytosol)
   Genes: ERR1204042.contigs.RAST.CDS.1873 or ERR1204042.contigs.RAST.CDS.1874
   MetaNetX MNXR81559

3. Adenosyl cobinamide phosphate guanyltransferase (ACBIPGT), EC 2.7.1.156
   Adenosyl cobinamide phosphate + GTP + proton → Adenosine-GDP-cobinamide + Diphosphate  (cytosol)
   Genes: ERR1204042.contigs.RAST.CDS.1873 or ERR1204042.contigs.RAST.CDS.1874
   MetaNetX MNXR356

4. Adenosylcobalamin 5-phosphate synthase (ADOCBLS), EC 3.1.3.73
   Adenosine-GDP-cobinamide + N1-(alpha-D-ribosyl)-5,6-dimethylbenzimidazole → Adenosylcobalamin + GMP + proton  (cytosol)
   Genes: ERR1204042.contigs.RAST.CDS.1879
   MetaNetX MNXR81563

5. Adenosyl cobinamide kinase (GTP) (ADOCBIK2), EC 2.7.1.156
   Adenosyl cobinamide + GTP → Adenosyl cobinamide phosphate + GDP + proton  (cytosol)
   Genes: ERR1204042.contigs.RAST.CDS.1874 or ERR1204042.contigs.RAST.CDS.1873
   MetaNetX MNXR85460

6. precorrin-8X methylmutase (CPC8MM), EC 5.4.1.2
   cobalt-precorrin 8 ⇌ Cobyrinate  (cytosol)
   Genes: ERR1204042.contigs.RAST.CDS.1872
   MetaNetX MNXR82041

7. Oxygen Independent coproporphyrinogen-III oxidase (CPPPGO2), EC 1.3.99.22
   2 S-Adenosyl-L-methionine + Coproporphyrinogen III → 2 Carbon dioxide + 2 5-Deoxyadenosine + 2 L-methionine + Protoporphyrinogen IX  (cytosol)
   MetaNetX MNXR1273

8. protoporphyrinogen oxidase (anaerobic) (PPPGO3), EC 1.3.3.4
   3 Fumarate + Protoporphyrinogen IX → Protoporphyrin + 3 Succinate  (cytosol)
   MetaNetX MNXR69778

9. cob(I)yrinic acid a,c-diamide adenosyltransferase (CYRDAAT), EC 2.5.1.17
   ATP + Cob(I)yrinate a,c diamide + proton → Adenosyl cobyrinate diamide + triphosphate(5-)  (cytosol)
   Genes: ERR1204042.contigs.RAST.CDS.1887
   MetaNetX MNXR82082

10. adenosylcobyric acid synthase (glutamine-hydrolysing) (ADCYRS), EC 6.3.5.10
   Adenosyl cobyrinate diamide + 4 ATP + 4 L-glutamine + 4 Water → adenosyl-cobyric acid + 4 ADP + 4 L-glutamate + 4 proton + 4 hydrogenphosphate  (cytosol)
   Genes: ERR1204042.contigs.RAST.CDS.1875
   MetaNetX MNXR81554

11. adenosylcobinamide-phosphate synthase (ADCPS1), EC 6.3.1.10
   adenosyl-cobyric acid + 1-Aminopropan-2-ol + ATP → Adenosyl cobinamide + ADP + proton + hydrogenphosphate  (cytosol)
   Genes: ERR1204042.contigs.RAST.CDS.1877
   MetaNetX MNXR81553

12. adenosylcobinamide-phosphate synthase (ADCPS2), EC 6.3.1.10
   adenosyl-cobyric acid + D-1-Aminopropan-2-ol O-phosphate + ATP → Adenosyl cobinamide phosphate + ADP + proton + hydrogenphosphate  (cytosol)
   Genes: ERR1204042.contigs.RAST.CDS.1877
   MetaNetX MNXR469

13. precorrin-3B C17-methyltransferase (PC17M), EC 2.1.1.131
   S-Adenosyl-L-methionine + Precorrin 3B → S-Adenosyl-L-homocysteine + 3 proton + Precorrin 4  (cytosol)
   Genes: ERR1204042.contigs.RAST.CDS.1883
   MetaNetX MNXR4114

14. precorrin-4 C11-methyltransferase (PC11M), EC 2.1.1.133
   S-Adenosyl-L-methionine + Precorrin 4 → S-Adenosyl-L-homocysteine + proton + Precorrin 5  (cytosol)
   Genes: ERR1204042.contigs.RAST.CDS.1884
   MetaNetX MNXR4113

15. precorrin-8X methylmutase (PC8XM), EC 5.4.1.2
   proton + Precorrin 8 → Hydrogenobyrinate  (cytosol)
   Genes: ERR1204042.contigs.RAST.CDS.1872
   MetaNetX MNXR83577

16. alpha-ribazole 5-phosphate phosphatase (RZ5PP), EC 3.1.3.-
   N1-(5-Phospho-alpha-D-ribosyl)-5,6-dimethylbenzimidazole + Water → hydrogenphosphate + N1-(alpha-D-ribosyl)-5,6-dimethylbenzimidazole  (cytosol)
   Genes: ERR1204042.contigs.RAST.CDS.1878
   MetaNetX MNXR4671

17. threonine-phosphate decarboxylase (THRPD), EC 4.1.1.81
   proton + L-Threonine O-3-phosphate → D-1-Aminopropan-2-ol O-phosphate + Carbon dioxide  (cytosol)
   Genes: ERR1204042.contigs.RAST.CDS.1876
   MetaNetX MNXR5061

18. uroporphyrinogen methyltransferase (UPP3MT), EC 2.1.1.107
   2 S-Adenosyl-L-methionine + Uroporphyrinogen III → 2 S-Adenosyl-L-homocysteine + dihydrosirohydrochlorin + proton  (cytosol)
   MetaNetX MNXR5286

19. precorrin-2 C20-methyltransferase (PC20M), EC 2.1.1.130
   S-Adenosyl-L-methionine + dihydrosirohydrochlorin → S-Adenosyl-L-homocysteine + proton + Precorrin 3 A  (cytosol)
   Genes: ERR1204042.contigs.RAST.CDS.1885
   MetaNetX MNXR4115

20. sirohydrochlorin dehydrogenase (NAD) (SHCHD2), EC 1.3.1.76, 2.1.1.107
   dihydrosirohydrochlorin + Nicotinamide adenine dinucleotide → proton + Nicotinamide adenine dinucleotide - reduced + sirohydrochlorin  (cytosol)
   MetaNetX MNXR69898

21. sirohydrochlorin cobaltochelatase, irreversible (SHCHCC2), EC 4.99.1.3
   Co2+ + sirohydrochlorin → cobalt-precorrin 2 + proton  (cytosol)
   Genes: ERR1204042.contigs.RAST.CDS.2203 or ERR1204042.contigs.RAST.CDS.2204
   MetaNetX MNXR85382

22. precorrin-2 C20-methyltransferase (CPC2MT), EC 2.1.1.130
   S-Adenosyl-L-methionine + cobalt-precorrin 2 → S-Adenosyl-L-homocysteine + cobalt-precorrin 3 + proton  (cytosol)
   Genes: ERR1204042.contigs.RAST.CDS.1885
   MetaNetX MNXR82029

23. precorrin-3B C17-methyltransferase (CPC3MT), EC 2.1.1.131
   S-Adenosyl-L-methionine + cobalt-precorrin 3 → S-Adenosyl-L-homocysteine + cobalt-precorrin 4  (cytosol)
   Genes: ERR1204042.contigs.RAST.CDS.1883
   MetaNetX MNXR68567

24. precorrin-4 C11-methyltransferase (CPC4MT), EC 2.1.1.133
   S-Adenosyl-L-methionine + cobalt-precorrin 4 → S-Adenosyl-L-homocysteine + cobalt-precorrin 5 + proton  (cytosol)
   Genes: ERR1204042.contigs.RAST.CDS.1884
   MetaNetX MNXR68568

25. sirohydrochlorin ferrochelatase (SHCHF), EC 2.1.1.107, 1.3.1.76, 4.99.1.4
   Fe2+ + sirohydrochlorin → 3 proton + Siroheme  (cytosol)
   Genes: ERR1204042.contigs.RAST.CDS.2204
   MetaNetX MNXR69900